1,6-anhydro-N-acetylmuramate degradation in Litoreibacter arenae DSM 19593

Class: Amino-sugar metabolism. Proteins placed by automatic annotation (unreviewed entries).

Member: anhydro-N-acetylmuramic acid kinase (EC 2.7.1.170). Genes: anmK (thalar_00472, S9QHU3)
  1,6-anhydro-N-acetyl-beta-muramate + ATP + H2O = N-acetyl-D-muramate 6-phosphate + ADP + H(+) [RHEA:24952]
